Organism: Setaria italica
Source: MapMan bin assignment (PLAZA 5.0)

Regulatory protein (1):
Seita.3G036400

MapMan bin: External stimuli response > multi-stress
Identifier: 26.12
Parent bin: External stimuli response
Child terms with annotated genes: External stimuli response > multi-stress > regulatory protein (TSPO) (1)
